Pyridoxal 5'-phosphate salvage in Burkholderia multivorans ATCC 17616

Class: Cofactor metabolism. Proteins placed by automatic annotation (unreviewed entries).

Sub-pathway: pyridoxal 5'-phosphate from pyridoxal
Step 1 of 1: pyridoxal kinase (EC 2.7.1.35). Genes: pdxK (BMULJ_01107, A0A0H3KDL9)
  pyridoxal + ATP = pyridoxal 5'-phosphate + ADP + H(+) [RHEA:10224]
